Organism: Homo sapiens

Components:
1. ZKSCAN1 (Zinc finger protein with KRAB and SCAN domains 1, UniProt P17029)
2. PRKG1 (cGMP-dependent protein kinase 1, UniProt Q13976)

hu.MAP: huMAP3_08635.1
Evidence: machine learning method evidence used in automatic assertion (ECO:0008004)

Complex: Predicted complex PRKG1-ZKSCAN1
Complex Portal accession: CPX-17507